Prephenate biosynthesis in Exserohilum turcica Et28A

Class: Metabolic intermediate biosynthesis. Proteins placed by automatic annotation (unreviewed entries).

Sub-pathway: prephenate from chorismate
Step 1 of 1: chorismate mutase (EC 5.4.99.5). Genes: SETTUDRAFT_161162 (R0KEB4)
  chorismate = prephenate [RHEA:13897]
